One subsystem of AGORA2 Helicobacter trogontum 50960 7, a genome-scale metabolic model of Helicobacter trogontum 50960 7, version 2.01: 7 reactions and 9 genes.
Reactions are grouped by the subsystem they have in other AGORA2 strains.

- N-acetyl-D-mannosamine + H2O + Phosphoenolpyruvate → N-acetylneuraminate + phosphate in the cytoplasm. N-acetylneuraminate synthase (EC 2.5.1.56, 4.1.3.19), encoded by C6H30_RS00635.
- N-acetylneuraminate + CTP → CMP-N-acetyl-beta-neuraminate(2-) + Diphosphate in the cytoplasm. CMP Sialic Acid Synthase (EC 2.7.7.43), encoded by C6H30_RS01290.
- D-Fructose 6-phosphate + L-glutamine → D-Glucosamine 6-phosphate + L-glutamate in the cytoplasm. Glutamine-Fructose-6-Phosphate Transaminase (EC 2.6.1.16), encoded by C6H30_RS02450.
- N-Acetyl-D-glucosamine 1-phosphate + H+ + UTP → Diphosphate + UDP-N-acetyl-alpha-D-glucosamine(2-) in the cytoplasm. UDP-N-Acetylglucosamine Diphosphorylase (EC 2.7.7.23), encoded by C6H30_RS00775 and C6H30_RS00775.
- UDP-N-acetyl-alpha-D-glucosamine(2-) ⇌ UDP-N-acetyl-D-galactosamine(2-) in the cytoplasm. UDP-N-Acetylglucosamine 4-Epimerase (EC 5.1.3.7), encoded by C6H30_RS09795 or C6H30_RS07370 or C6H30_RS08185.
- (R)-3-Hydroxytetradecanoyl-[acyl-carrier protein] + UDP-N-acetyl-alpha-D-glucosamine(2-) ⇌ acyl carrier protein + UDP-3-O-(3-hydroxytetradecanoyl)-N-acetylglucosamine in the cytoplasm. UDP-N-acetylglucosamine acyltransferase (EC 2.3.1.129), encoded by C6H30_RS08755.
- Phosphoenolpyruvate + UDP-N-acetyl-alpha-D-glucosamine(2-) ⇌ phosphate + UDP-N-acetyl-3-O-(1-carboxyvinyl)-D-glucosamine in the cytoplasm. UDP-N-acetylglucosamine 1-carboxyvinyltransferase (EC 2.5.1.7), encoded by C6H30_RS01495.

Genes: C6H30_RS00635, C6H30_RS01290, C6H30_RS02450, C6H30_RS09795, C6H30_RS07370, C6H30_RS08185, C6H30_RS08755, C6H30_RS01495, C6H30_RS00775

Subsystem: Aminosugar metabolism